Pathway: O-Antigen repeat unit biosynthesis - Pristimantibacillus lignocellulolyticus
KEGG pathway plig00542
Organism: Pristimantibacillus lignocellulolyticus (Prokaryotes > Bacteria > Bacilli > Pristimantibacillus)
Projected from a reference pathway through KEGG orthologs, so not all of it need apply to this organism.
Class: Metabolism > Glycan biosynthesis and metabolism

O-antigen is a repetitive glycan polymer synthesized as the most variable part in the lipopolysaccharide (LPS) biosynthesis (map00541). Structural diversity of O-antigen repeat units results from genetic diversity as summarized here for completely sequenced Escherichia coli genomes, many of which are for pathogenic strains.

## Genes
- NAG76_07555: undecaprenyl/decaprenyl-phosphate alpha-N-acetylglucosaminyl 1-phosphate transferase [K02851; EC 2.7.8.33, 2.7.8.35]
